Protein translocation > endoplasmic reticulum > co-translational insertion system > accessory component Sec62
Brassica rapa, MapMan bin assignment (PLAZA 5.0)

Identifier: 23.3.1.4
Parent bin: Protein translocation > endoplasmic reticulum > co-translational insertion system

Genes assigned to this bin (3):
- BraA01t03495Z
- BraA03t13351Z
- BraA05t21666Z
